Galactose metabolism in Mizugakiibacter sediminis

Class: Carbohydrate metabolism. Proteins placed by automatic annotation (unreviewed entries).

Member: UDP-glucose 4-epimerase (EC 5.1.3.2). Genes: MBSD_n0940 (A0A0K8QL67)
  UDP-alpha-D-glucose = UDP-alpha-D-galactose [RHEA:22168]
